A KEGG organism pathway
Organism: Aeromonas sp. 2692-1 (Prokaryotes > Bacteria > other Gammaproteobacteria > Aeromonas)
Genes are placed on KEGG's reference pathway by orthology. The organism may not use every step.

Reactions
- L-Tyrosine => L-Tyrosyl-tRNA(Tyr). ATP + L-Tyrosine + tRNA(Tyr) <=> AMP + Diphosphate + L-Tyrosyl-tRNA(Tyr) (R02918, EC 6.1.1.1). Catalysed by tyrosyl-tRNA synthetase: tyrS (E5E97_07175), E5E97_21205.
- L-Alanine => L-Alanyl-tRNA. ATP + L-Alanine + tRNA(Ala) <=> AMP + Diphosphate + L-Alanyl-tRNA (R03038, EC 6.1.1.7). Catalysed by alanyl-tRNA synthetase: alaS (E5E97_01305), E5E97_08075.
- L-Arginine => L-Arginyl-tRNA(Arg). ATP + L-Arginine + tRNA(Arg) <=> AMP + Diphosphate + L-Arginyl-tRNA(Arg) (R03646, EC 6.1.1.19). Catalysed by arginyl-tRNA synthetase: argS (E5E97_03330).
- L-Asparagine => L-Asparaginyl-tRNA(Asn). ATP + L-Asparagine + tRNA(Asn) <=> AMP + Diphosphate + L-Asparaginyl-tRNA(Asn) (R03648, EC 6.1.1.22). Catalysed by asparaginyl-tRNA synthetase: asnS (E5E97_12515).
- L-Cysteine => L-Cysteinyl-tRNA(Cys). ATP + L-Cysteine + tRNA(Cys) <=> AMP + Diphosphate + L-Cysteinyl-tRNA(Cys) (R03650, EC 6.1.1.16). Catalysed by cysteinyl-tRNA synthetase: E5E97_19130.
- L-Glutamine => Glutaminyl-tRNA. ATP + L-Glutamine + tRNA(Gln) <=> AMP + Diphosphate + Glutaminyl-tRNA (R03652, EC 6.1.1.18). Catalysed by glutaminyl-tRNA synthetase: glnS (E5E97_12740).
- Glycine => Glycyl-tRNA(Gly). ATP + Glycine + tRNA(Gly) <=> AMP + Diphosphate + Glycyl-tRNA(Gly) (R03654, EC 6.1.1.14). Catalysed by glycyl-tRNA synthetase alpha chain: glyQ (E5E97_04830); glycyl-tRNA synthetase beta chain: glyS (E5E97_04825).
- L-Histidine => L-Histidyl-tRNA(His). ATP + L-Histidine + tRNA(His) <=> AMP + Diphosphate + L-Histidyl-tRNA(His) (R03655, EC 6.1.1.21). Catalysed by histidyl-tRNA synthetase: hisS (E5E97_14020).
- L-Isoleucine => L-Isoleucyl-tRNA(Ile). ATP + L-Isoleucine + tRNA(Ile) <=> AMP + Diphosphate + L-Isoleucyl-tRNA(Ile) (R03656, EC 6.1.1.5). Catalysed by isoleucyl-tRNA synthetase: ileS (E5E97_07945).
- L-Leucine => L-Leucyl-tRNA. ATP + L-Leucine + tRNA(Leu) <=> AMP + Diphosphate + L-Leucyl-tRNA (R03657, EC 6.1.1.4). Catalysed by leucyl-tRNA synthetase: leuS (E5E97_22180).
- L-Lysine => L-Lysyl-tRNA. ATP + L-Lysine + tRNA(Lys) <=> AMP + Diphosphate + L-Lysyl-tRNA (R03658, EC 6.1.1.6). Catalysed by lysyl-tRNA synthetase, class II: lysS (E5E97_22780).
- L-Methionine => L-Methionyl-tRNA. ATP + L-Methionine + tRNA(Met) <=> AMP + Diphosphate + L-Methionyl-tRNA (R03659, EC 6.1.1.10). Catalysed by methionyl-tRNA synthetase: metG (E5E97_16475).
- L-Methionyl-tRNA + 10-Formyltetrahydrofolate <=> Tetrahydrofolate + N-Formylmethionyl-tRNA (R03940, EC 2.1.2.9). Catalysed by methionyl-tRNA formyltransferase: E5E97_05500.
- L-Phenylalanine => L-Phenylalanyl-tRNA(Phe). ATP + L-Phenylalanine + tRNA(Phe) <=> AMP + Diphosphate + L-Phenylalanyl-tRNA(Phe) (R03660, EC 6.1.1.20). Catalysed by phenylalanyl-tRNA synthetase alpha chain: pheS (E5E97_15840); phenylalanyl-tRNA synthetase beta chain: pheT (E5E97_15845).
- L-Proline => L-Prolyl-tRNA(Pro). ATP + L-Proline + tRNA(Pro) <=> AMP + Diphosphate + L-Prolyl-tRNA(Pro) (R03661, EC 6.1.1.15). Catalysed by prolyl-tRNA synthetase: E5E97_00680.
- L-Serine => L-Seryl-tRNA(Ser). ATP + L-Serine + tRNA(Ser) <=> AMP + Diphosphate + L-Seryl-tRNA(Ser) (R03662, EC 6.1.1.11). Catalysed by seryl-tRNA synthetase: serS (E5E97_14575).
- L-Threonine => L-Threonyl-tRNA(Thr). ATP + L-Threonine + tRNA(Thr) <=> AMP + Diphosphate + L-Threonyl-tRNA(Thr) (R03663, EC 6.1.1.3). Catalysed by threonyl-tRNA synthetase: thrS (E5E97_15820).
- L-Tryptophan => L-Tryptophanyl-tRNA(Trp). ATP + L-Tryptophan + tRNA(Trp) <=> AMP + Diphosphate + L-Tryptophanyl-tRNA(Trp) (R03664, EC 6.1.1.2). Catalysed by tryptophanyl-tRNA synthetase: trpS (E5E97_04085), trpS (E5E97_21855).
- L-Valine => L-Valyl-tRNA(Val). ATP + L-Valine + tRNA(Val) <=> AMP + Diphosphate + L-Valyl-tRNA(Val) (R03665, EC 6.1.1.9). Catalysed by valyl-tRNA synthetase: E5E97_01245.
- L-Aspartate => L-Aspartyl-tRNA(Asp). tRNA(Asp) + L-Aspartate + ATP <=> L-Aspartyl-tRNA(Asp) + Diphosphate + AMP (R05577, EC 6.1.1.12). Catalysed by aspartyl-tRNA synthetase: aspS (E5E97_12700).
- L-Glutamate => L-Glutamyl-tRNA(Glu). tRNA(Glu) + L-Glutamate + ATP <=> L-Glutamyl-tRNA(Glu) + Diphosphate + AMP (R05578, EC 6.1.1.17). Catalysed by glutamyl-tRNA synthetase: gltX (E5E97_23195).
- L-Serine => L-Seryl-tRNA(Sec). ATP + L-Serine + tRNA(Sec) <=> AMP + Diphosphate + L-Seryl-tRNA(Sec) (R08218, EC 6.1.1.11). Catalysed by seryl-tRNA synthetase: serS.
- L-Seryl-tRNA(Sec) => L-Selenocysteinyl-tRNA(Sec). L-Seryl-tRNA(Sec) + Selenophosphoric acid <=> L-Selenocysteinyl-tRNA(Sec) + Orthophosphate (R08219, EC 2.9.1.1). Catalysed by L-seryl-tRNA(Ser) seleniumtransferase: E5E97_02330, E5E97_17815.

Other genes on the map
- E5E97_04545: tRNA-Ala [K14218]
- E5E97_05920: tRNA-Ala [K14218]
- E5E97_08330: tRNA-Ala [K14218]
- E5E97_23170: tRNA-Ala [K14218]
- E5E97_23175: tRNA-Ala [K14218]
- E5E97_23180: tRNA-Ala [K14218]
- E5E97_23185: tRNA-Ala [K14218]
- E5E97_23190: tRNA-Ala [K14218]
- E5E97_01265: tRNA-Arg [K14219]
- E5E97_01270: tRNA-Arg [K14219]
- E5E97_01275: tRNA-Arg [K14219]
- E5E97_01280: tRNA-Arg [K14219]
- E5E97_01285: tRNA-Arg [K14219]
- E5E97_04210: tRNA-Arg [K14219]
- E5E97_09865: tRNA-Arg [K14219]
- E5E97_14490: tRNA-Arg [K14219]
- E5E97_01950: tRNA-Asn [K14220]
- E5E97_15190: tRNA-Asn [K14220]
- E5E97_18040: tRNA-Asn [K14220]
- E5E97_18045: tRNA-Asn [K14220]
- E5E97_23325: tRNA-Asn [K14220]
- E5E97_02815: tRNA-Asp [K14221]
- E5E97_03930: tRNA-Asp [K14221]
- E5E97_05935: tRNA-Asp [K14221]
- E5E97_08345: tRNA-Asp [K14221]
- E5E97_19215: tRNA-Cys [K14222]
- E5E97_21070: tRNA-Cys [K14222]
- E5E97_21405: tRNA-Gln [K14223]
- E5E97_21435: tRNA-Gln [K14223]
- E5E97_21440: tRNA-Gln [K14223]
- E5E97_21445: tRNA-Gln [K14223]
- E5E97_21455: tRNA-Gln [K14223]
- E5E97_02460: tRNA-Glu [K14224]
- E5E97_02830: tRNA-Glu [K14224]
- E5E97_03945: tRNA-Glu [K14224]
- E5E97_04920: tRNA-Glu [K14224]
- E5E97_05200: tRNA-Glu [K14224]
- E5E97_08910: tRNA-Glu [K14224]
- E5E97_23585: tRNA-Glu [K14224]
- E5E97_02940: tRNA-Gly [K14225]
- E5E97_19220: tRNA-Gly [K14225]
- E5E97_20730: tRNA-Gly [K14225]
- E5E97_20735: tRNA-Gly [K14225]
- E5E97_21075: tRNA-Gly [K14225]
- E5E97_23215: tRNA-Gly [K14225]
- E5E97_23220: tRNA-Gly [K14225]
- E5E97_23225: tRNA-Gly [K14225]
- E5E97_23230: tRNA-Gly [K14225]
- E5E97_23235: tRNA-Gly [K14225]
- E5E97_23240: tRNA-Gly [K14225]
- E5E97_23245: tRNA-Gly [K14225]
- E5E97_04205: tRNA-His [K14226]
- E5E97_14485: tRNA-His [K14226]
- E5E97_04540: tRNA-Ile [K14227]
- E5E97_05915: tRNA-Ile [K14227]
- E5E97_08325: tRNA-Ile [K14227]
- E5E97_01215: tRNA-Leu [K14228]
- E5E97_01760: tRNA-Leu [K14228]
- E5E97_01765: tRNA-Leu [K14228]
- E5E97_01770: tRNA-Leu [K14228]
- E5E97_01775: tRNA-Leu [K14228]
- E5E97_01780: tRNA-Leu [K14228]
- E5E97_04200: tRNA-Leu [K14228]
- E5E97_19210: tRNA-Leu [K14228]
- E5E97_21465: tRNA-Leu [K14228]
- E5E97_22480: tRNA-Leu [K14228]
- E5E97_00545: tRNA-Lys [K14229]
- E5E97_00555: tRNA-Lys [K14229]
- E5E97_00565: tRNA-Lys [K14229]
- E5E97_00575: tRNA-Lys [K14229]
- E5E97_00585: tRNA-Lys [K14229]
- E5E97_00595: tRNA-Lys [K14229]
- E5E97_00605: tRNA-Lys [K14229]
- E5E97_08750: tRNA-Met [K14230]
- E5E97_15475: tRNA-Met [K14230]
- E5E97_15480: tRNA-Met [K14230]
- E5E97_15485: tRNA-Met [K14230]
- E5E97_15490: tRNA-Met [K14230]
- E5E97_15495: tRNA-Met [K14230]
- E5E97_15500: tRNA-Met [K14230]
- E5E97_15505: tRNA-Met [K14230]
- E5E97_15510: tRNA-Met [K14230]
- E5E97_21430: tRNA-Met [K14230]
- E5E97_21450: tRNA-Met [K14230]
- E5E97_21460: tRNA-Met [K14230]
- E5E97_22475: tRNA-Met [K14230]
- E5E97_01955: tRNA-Phe [K14231]
- E5E97_01965: tRNA-Phe [K14231]
- E5E97_23320: tRNA-Phe [K14231]
- E5E97_03430: tRNA-Pro [K14232]
- E5E97_04195: tRNA-Pro [K14232]
- E5E97_14495: tRNA-Pro [K14232]
- E5E97_18335: tRNA-Pro [K14232]
- E5E97_19440: tRNA-Pro [K14232]
- E5E97_01290: tRNA-Ser [K14233]
- E5E97_10200: tRNA-Ser [K14233]
- E5E97_11215: tRNA-Ser [K14233]
- E5E97_14155: tRNA-Ser [K14233]
- E5E97_14355: tRNA-Ser [K14233]
- E5E97_18030: tRNA-Ser [K14233]
- E5E97_18685: tRNA-Ser [K14233]
- E5E97_01960: tRNA-Thr [K14234]
- E5E97_04560: tRNA-Thr [K14234]
- E5E97_05215: tRNA-Thr [K14234]
- E5E97_11370: tRNA-Thr [K14234]
- E5E97_02930: tRNA-Trp [K14235]
- E5E97_03190: tRNA-Trp [K14235]
- E5E97_02945: tRNA-Tyr [K14236]
- E5E97_09675: tRNA-Tyr [K14236]
- E5E97_09680: tRNA-Tyr [K14236]
- E5E97_09685: tRNA-Tyr [K14236]
- E5E97_12870: tRNA-Tyr [K14236]
- E5E97_12875: tRNA-Tyr [K14236]
- E5E97_00540: tRNA-Val [K14237]
- E5E97_00550: tRNA-Val [K14237]
- E5E97_00560: tRNA-Val [K14237]
- E5E97_00570: tRNA-Val [K14237]
- E5E97_00580: tRNA-Val [K14237]
- E5E97_00590: tRNA-Val [K14237]
- E5E97_00600: tRNA-Val [K14237]
- E5E97_17085: tRNA-Val [K14237]
- E5E97_17090: tRNA-Val [K14237]
- E5E97_17095: tRNA-Val [K14237]
- E5E97_17100: tRNA-Val [K14237]
- E5E97_17105: tRNA-Val [K14237]

This pathway is Aminoacyl-tRNA biosynthesis - Aeromonas sp. 2692-1.
KEGG pathway aej00970
Class: Genetic Information Processing > Translation
